One subsystem of EMBL GEMs Marinibacterium profundimaris 22II1 22F33, a genome-scale metabolic model of Marinibacterium profundimaris 22II1 22F33: 56 reactions and 42 genes.
The model file names no subsystems; reactions are grouped by the subsystem or pathway that their identifiers have in BiGG, VMH, KEGG or MetaCyc, so a group may be only a fragment of its pathway.

1. Acyl-CoA dehydrogenase (butanoyl-CoA), EC 1.3.99.3
   Butanoyl-CoA + FAD ⇌ Crotonoyl-CoA + FADH2  (cytosol)
   Genes: WP_035366643.1 or WP_088649491.1 or WP_088650793.1 or WP_088652379.1 or WP_088652407.1 or WP_088652414.1

2. 3-hydroxyacyl-CoA dehydratase (3-hydroxybutanoyl-CoA), EC 4.2.1.55
   (S)-3-Hydroxybutanoyl-CoA ⇌ Crotonoyl-CoA + H2O  (cytosol)
   Genes: WP_088648069.1 or WP_088648809.1 or WP_088650615.1 or WP_088652149.1 or WP_088652159.1 or WP_088652397.1 or WP_088652406.1 or WP_088652427.1

3. Acyl-CoA dehydrogenase (hexanoyl-CoA), EC 1.3.99.3
   FAD + Hexanoyl-CoA (n-C6:0CoA) ⇌ FADH2 + Trans-Hex-2-enoyl-CoA  (cytosol)
   Genes: WP_035366643.1 or WP_088649491.1 or WP_088650793.1 or WP_088652379.1 or WP_088652407.1 or WP_088652414.1

4. 3-hydroxyacyl-CoA dehydratase (3-hydroxyhexanoyl-CoA), EC 4.2.1.74
   (S)-3-Hydroxyhexanoyl-CoA ⇌ H2O + Trans-Hex-2-enoyl-CoA  (cytosol)
   Genes: WP_088648069.1 or WP_088648809.1 or WP_088652149.1 or WP_088652159.1 or WP_088652406.1 or WP_088652427.1

5. Acyl-CoA dehydrogenase (octanoyl-CoA), EC 1.3.99.3
   FAD + Octanoyl-CoA (n-C8:0CoA) ⇌ FADH2 + Trans-Oct-2-enoyl-CoA  (cytosol)
   Genes: WP_088649491.1 or WP_088650793.1 or WP_088652379.1 or WP_088652407.1 or WP_088652414.1

6. 3-hydroxyacyl-CoA dehydratase (3-hydroxyoctanoyl-CoA), EC 4.2.1.74
   (S)-3-Hydroxyoctanoyl-CoA ⇌ H2O + Trans-Oct-2-enoyl-CoA  (cytosol)
   Genes: WP_088648069.1 or WP_088648809.1 or WP_088652149.1 or WP_088652159.1 or WP_088652406.1 or WP_088652427.1

7. Acyl-CoA dehydrogenase (dodecanoyl-CoA), EC 1.3.99.3
   Dodecanoyl-CoA (n-C12:0CoA) + FAD → Trans-Dodec-2-enoyl-CoA + FADH2  (cytosol)
   Genes: WP_088649491.1 or WP_088650793.1 or WP_088652379.1 or WP_088652407.1 or WP_088652414.1

8. 3-hydroxyacyl-CoA dehydratase (3-hydroxydodecanoyl-CoA), EC 4.2.1.74
   (S)-3-Hydroxydodecanoyl-CoA ⇌ Trans-Dodec-2-enoyl-CoA + H2O  (cytosol)
   Genes: WP_088648069.1 or WP_088648809.1 or WP_088652149.1 or WP_088652159.1 or WP_088652406.1 or WP_088652427.1

9. Acyl-CoA dehydrogenase (tetradecanoyl-CoA), EC 1.3.99.3
   FAD + Tetradecanoyl-CoA (n-C14:0CoA) ⇌ FADH2 + Trans-Tetradec-2-enoyl-CoA  (cytosol)
   Genes: WP_088649491.1 or WP_088650793.1 or WP_088652379.1 or WP_088652407.1 or WP_088652414.1

10. 3-cis-2-trans-enoyl-CoA isomerase, EC 5.3.3.8
   Tetradecenoyl-CoA (n-C14:1CoA) ⇌ Trans-Tetradec-2-enoyl-CoA  (cytosol)
   Genes: WP_088648069.1 or WP_088652149.1 or WP_088652159.1 or WP_088652406.1 or WP_088652427.1 or WP_088653044.1

11. 3-hydroxyacyl-CoA dehydratase (3-hydroxytetradecanoyl-CoA), EC 4.2.1.74
   (S)-3-Hydroxytetradecanoyl-CoA ⇌ H2O + Trans-Tetradec-2-enoyl-CoA  (cytosol)
   Genes: WP_088648069.1 or WP_088648809.1 or WP_088652149.1 or WP_088652159.1 or WP_088652406.1 or WP_088652427.1

12. Acyl-CoA dehydrogenase (octadecanoyl-CoA)
   FAD + Stearoyl-CoA (n-C18:0CoA) ⇌ FADH2 + Trans-Octadec-2-enoyl-CoA  (cytosol)
   Genes: WP_088649491.1 or WP_088650793.1 or WP_088652379.1 or WP_088652407.1 or WP_088652414.1

13. 3-cis-2-trans-enoyl-CoA isomerase, EC 5.3.3.8
   Octadecenoyl-CoA (n-C18:1CoA) ⇌ Trans-Octadec-2-enoyl-CoA  (cytosol)
   Genes: WP_088648069.1 or WP_088652149.1 or WP_088652159.1 or WP_088652406.1 or WP_088652427.1 or WP_088653044.1

14. 3-hydroxyacyl-CoA dehydratase (3-hydroxyoctadecanoyl-CoA), EC 4.2.1.134
   (S)-3-Hydroxyoctadecanoyl-CoA ⇌ H2O + Trans-Octadec-2-enoyl-CoA  (cytosol)
   Genes: WP_088648069.1 or WP_088652149.1 or WP_088652159.1 or WP_088652406.1 or WP_088652427.1

15. 3-cis-2-trans-enoyl-CoA isomerase, EC 5.3.3.8
   Hexadecenoyl-CoA (n-C16:1CoA) ⇌ Trans-Hexadec-2-enoyl-CoA  (cytosol)
   Genes: WP_088648069.1 or WP_088652149.1 or WP_088652159.1 or WP_088652406.1 or WP_088652427.1 or WP_088653044.1

16. Acyl-CoA dehydrogenase (hexadecanoyl-CoA), EC 1.3.99.3
   FAD + Palmitoyl-CoA (n-C16:0CoA) ⇌ FADH2 + Trans-Hexadec-2-enoyl-CoA  (cytosol)
   Genes: WP_088649491.1 or WP_088650793.1 or WP_088652379.1 or WP_088652407.1 or WP_088652414.1

17. 3-hydroxyacyl-CoA dehydratase (3-hydroxyhexadecanoyl-CoA), EC 4.2.1.74
   (S)-3-Hydroxyhexadecanoyl-CoA ⇌ H2O + Trans-Hexadec-2-enoyl-CoA  (cytosol)
   Genes: WP_088648069.1 or WP_088648809.1 or WP_088652149.1 or WP_088652159.1 or WP_088652406.1 or WP_088652427.1

18. Acetyl-CoA C-acetyltransferase, EC 2.3.1.9
   2 Acetyl-CoA ⇌ Acetoacetyl-CoA + CoA  (cytosol)
   Genes: WP_088647895.1 or WP_088650065.1 or WP_088650790.1 or WP_088652173.1 or WP_088652858.1

19. 3-hydroxyacyl-CoA dehydrogenase (acetoacetyl-CoA), EC 1.1.1.35
   Acetoacetyl-CoA + H+ + NADH ⇌ (S)-3-Hydroxybutanoyl-CoA + NAD+  (cytosol)
   Genes: WP_088649999.1 or WP_088651327.1 or WP_088652290.1

20. 3-hydroxyacyl-CoA dehydrogenase (acetoacetyl-CoA), EC 1.1.1.35
   (S)-3-Hydroxybutanoyl-CoA + NAD+ → Acetoacetyl-CoA + H+ + NADH  (cytosol)
   Genes: WP_088650624.1 or WP_088652397.1 or WP_088653044.1

21. 3-ketoacyl-CoA thiolase, EC 2.3.1.9
   Acetoacetyl-CoA + CoA → 2 Acetyl-CoA  (cytosol)
   Genes: WP_088650813.1

22. Acetyl-CoA C-acyltransferase (butanoyl-CoA) (r), EC 2.3.1.9
   Acetyl-CoA + Butanoyl-CoA ⇌ 3-Oxohexanoyl-CoA + CoA  (cytosol)
   Genes: WP_088650790.1

23. 3-hydroxyacyl-CoA dehydrogenase (3-oxohexanoyl-CoA), EC 1.1.1.35
   3-Oxohexanoyl-CoA + H+ + NADH ⇌ (S)-3-Hydroxyhexanoyl-CoA + NAD+  (cytosol)
   Genes: WP_088649999.1 or WP_088651327.1 or WP_088652290.1

24. 3-hydroxyacyl-CoA dehydrogenase (3-oxohexanoyl-CoA), EC 1.1.1.35
   (S)-3-Hydroxyhexanoyl-CoA + NAD+ → 3-Oxohexanoyl-CoA + H+ + NADH  (cytosol)
   Genes: WP_088650624.1 or WP_088653044.1

25. Acetyl-CoA C-acyltransferase (hexanoyl-CoA) (r), EC 2.3.1.9
   Acetyl-CoA + Hexanoyl-CoA (n-C6:0CoA) ⇌ 3-Oxooctanoyl-CoA + CoA  (cytosol)
   Genes: WP_088650790.1

26. 3-hydroxyacyl-CoA dehydrogenase (3-oxooctanoyl-CoA), EC 1.1.1.35
   3-Oxooctanoyl-CoA + H+ + NADH ⇌ (S)-3-Hydroxyoctanoyl-CoA + NAD+  (cytosol)
   Genes: WP_088649999.1 or WP_088651327.1 or WP_088652290.1

27. 3-hydroxyacyl-CoA dehydrogenase (3-oxooctanoyl-CoA), EC 1.1.1.35
   (S)-3-Hydroxyoctanoyl-CoA + NAD+ → 3-Oxooctanoyl-CoA + H+ + NADH  (cytosol)
   Genes: WP_088650624.1 or WP_088653044.1

28. Acetyl-CoA C-acyltransferase (octanoyl-CoA) (r), EC 2.3.1.9
   Acetyl-CoA + Octanoyl-CoA (n-C8:0CoA) ⇌ 3-Oxodecanoyl-CoA + CoA  (cytosol)
   Genes: WP_088650790.1

29. 3-hydroxyacyl-CoA dehydrogenase (3-oxodecanoyl-CoA), EC 1.1.1.35
   3-Oxodecanoyl-CoA + H+ + NADH ⇌ (S)-3-Hydroxydecanoyl-CoA + NAD+  (cytosol)
   Genes: WP_088649999.1 or WP_088651327.1 or WP_088652290.1

30. 3-hydroxyacyl-CoA dehydratase (3-hydroxydecanoyl-CoA), EC 4.2.1.74
   (S)-3-Hydroxydecanoyl-CoA ⇌ Trans-Dec-2-enoyl-CoA + H2O  (cytosol)
   Genes: WP_088648069.1 or WP_088648809.1 or WP_088652149.1 or WP_088652159.1 or WP_088652406.1 or WP_088652427.1

31. Acyl-CoA dehydrogenase (decanoyl-CoA), EC 1.3.99.3
   Decanoyl-CoA (n-C10:0CoA) + FAD ⇌ Trans-Dec-2-enoyl-CoA + FADH2  (cytosol)
   Genes: WP_088649491.1 or WP_088650793.1 or WP_088652379.1 or WP_088652407.1 or WP_088652414.1

32. 3-hydroxyacyl-CoA dehydrogenase (3-oxodecanoyl-CoA), EC 1.1.1.35
   (S)-3-Hydroxydecanoyl-CoA + NAD+ → 3-Oxodecanoyl-CoA + H+ + NADH  (cytosol)
   Genes: WP_088650624.1 or WP_088653044.1

33. Acetyl-CoA C-acyltransferase (dodecanoyl-CoA) (r), EC 2.3.1.9
   Acetyl-CoA + Dodecanoyl-CoA (n-C12:0CoA) ⇌ 3-Oxotetradecanoyl-CoA + CoA  (cytosol)
   Genes: WP_088650790.1

34. 3-hydroxyacyl-CoA dehydrogenase (3-oxotetradecanoyl-CoA), EC 1.1.1.35
   3-Oxotetradecanoyl-CoA + H+ + NADH ⇌ (S)-3-Hydroxytetradecanoyl-CoA + NAD+  (cytosol)
   Genes: WP_088649999.1 or WP_088651327.1 or WP_088652290.1

35. 3-hydroxyacyl-CoA dehydrogenase (3-oxotetradecanoyl-CoA), EC 1.1.1.35
   (S)-3-Hydroxytetradecanoyl-CoA + NAD+ → 3-Oxotetradecanoyl-CoA + H+ + NADH  (cytosol)
   Genes: WP_088650624.1 or WP_088653044.1

36. Acetyl-CoA C-acyltransferase (tetradecanoyl-CoA) (r), EC 2.3.1.9
   Acetyl-CoA + Tetradecanoyl-CoA (n-C14:0CoA) ⇌ 3-Oxohexadecanoyl-CoA + CoA  (cytosol)
   Genes: WP_088650790.1

37. 3-hydroxyacyl-CoA dehydrogenase (3-oxohexadecanoyl-CoA), EC 1.1.1.35
   3-Oxohexadecanoyl-CoA + H+ + NADH ⇌ (S)-3-Hydroxyhexadecanoyl-CoA + NAD+  (cytosol)
   Genes: WP_088649999.1 or WP_088651327.1 or WP_088652290.1

38. 3-hydroxyacyl-CoA dehydrogenase (3-oxohexadecanoyl-CoA), EC 1.1.1.35
   (S)-3-Hydroxyhexadecanoyl-CoA + NAD+ → 3-Oxohexadecanoyl-CoA + H+ + NADH  (cytosol)
   Genes: WP_088650624.1 or WP_088653044.1

39. Acetyl-CoA acyltransferase (hexadecanoyl-CoA), (r)
   3-Oxooctadecanoyl-CoA + CoA ⇌ Acetyl-CoA + Palmitoyl-CoA (n-C16:0CoA)  (cytosol)
   Genes: WP_088650790.1

40. Acetyl-CoA carboxylase, EC 6.4.1.2
   Acetyl-CoA + ATP + Bicarbonate → ADP + H+ + Malonyl-CoA + Phosphate  (cytosol)
   Genes: WP_088648282.1 and WP_088648283.1 and WP_088649209.1 and WP_088650134.1

41. Malonyl-CoA-ACP transacylase, EC 2.3.1.86
   Acyl carrier protein + Malonyl-CoA ⇌ CoA + Malonyl-[acyl-carrier protein]  (cytosol)
   Genes: WP_088648152.1

42. Fatty acid biosynthesis (n-C12:0)
   Acetoacetyl-ACP + 14 H+ + 4 Malonyl-[acyl-carrier protein] + 10 NADPH → 4 Acyl carrier protein + 4 CO2 + Dodecanoyl-ACP (n-C12:0ACP) + 5 H2O + 10 NADP+  (cytosol)
   Genes: (WP_088648082.1 and WP_088648147.1 and WP_088648151.1 and WP_088649438.1) or (WP_088648082.1 and WP_088648151.1 and WP_088649438.1 and WP_088651692.1)

43. Acetyl-CoA ACP transacylase, EC 2.3.1.86
   Acyl carrier protein + Acetyl-CoA ⇌ Acetyl-ACP + CoA  (cytosol)
   Genes: WP_088648147.1 or WP_088648461.1 or WP_088651692.1 or (WP_088648149.1 and WP_088648461.1)

44. Beta-ketoacyl-ACP synthase, EC 2.3.1.86
   Acetyl-ACP + H+ + Malonyl-[acyl-carrier protein] → Acyl carrier protein + Acetoacetyl-ACP + CO2  (cytosol)
   Genes: WP_088647931.1 or WP_088648147.1 or WP_088648461.1 or WP_088651692.1 or (WP_088647931.1 and WP_088648461.1)

45. Fatty acid biosynthesis (n-C14:0)
   Acetoacetyl-ACP + 17 H+ + 5 Malonyl-[acyl-carrier protein] + 12 NADPH → 5 Acyl carrier protein + 5 CO2 + 6 H2O + Myristoyl-ACP (n-C14:0ACP) + 12 NADP+  (cytosol)
   Genes: (WP_088648082.1 and WP_088648147.1 and WP_088648151.1 and WP_088649438.1) or (WP_088648082.1 and WP_088648151.1 and WP_088649438.1 and WP_088651692.1)

46. Fatty acid biosynthesis (n-C16:0)
   Acetoacetyl-ACP + 20 H+ + 6 Malonyl-[acyl-carrier protein] + 14 NADPH → 6 Acyl carrier protein + 6 CO2 + 7 H2O + 14 NADP+ + Palmitoyl-ACP (n-C16:0ACP)  (cytosol)
   Genes: (WP_088648082.1 and WP_088648147.1 and WP_088648151.1 and WP_088649438.1) or (WP_088648082.1 and WP_088648151.1 and WP_088649438.1 and WP_088651692.1)

47. 3-hydroxy-myristoyl-ACP synthesis
   Dodecanoyl-ACP (n-C12:0ACP) + 2 H+ + Malonyl-[acyl-carrier protein] + NADPH → (R)-3-Hydroxytetradecanoyl-[acyl-carrier protein] + Acyl carrier protein + CO2 + NADP+  (cytosol)
   Genes: (WP_088648147.1 and WP_088648151.1) or (WP_088648151.1 and WP_088651692.1) or (WP_088647931.1 and WP_088648461.1 and WP_088650066.1) or (WP_088647931.1 and WP_088648461.1 and WP_088652049.1) or (WP_088647931.1 and WP_088648461.1 and WP_088652151.1)

48. Beta-ketoacyl-ACP synthase (2), EC 2.3.1.180
   Acetyl-CoA + H+ + Malonyl-[acyl-carrier protein] → Acetoacetyl-ACP + CO2 + CoA  (cytosol)
   Genes: WP_088648147.1 or WP_088648461.1 or (WP_088647931.1 and WP_088648461.1)

49. Malonyl-ACP decarboxylase, EC 4.1.1.87
   H+ + Malonyl-[acyl-carrier protein] → Acetyl-ACP + CO2  (cytosol)
   Genes: WP_088647931.1 or WP_088648147.1 or WP_088648461.1 or WP_088651692.1

50. Acetyl-CoA C-acyltransferase (decanoyl-CoA) (r), EC 2.3.1.9
   3-Oxododecanoyl-CoA + CoA → Acetyl-CoA + Decanoyl-CoA (n-C10:0CoA)  (cytosol)
   Genes: WP_088650790.1

51. CDP-Diacylglycerol pyrophostatase (Ecoli)
   H2O + 0.02 CDPdiacylglycerol (E coli) → CMP + 2 H+ + 0.02 Phosphatidate (E.coli)  (cytosol)

52. CDP-Diacylglycerol synthetase (Ecoli)
   CTP + H+ + 0.02 Phosphatidate (E.coli) ⇌ Diphosphate + 0.02 CDPdiacylglycerol (E coli)  (cytosol)
   Genes: WP_088648086.1

53. 3-hydroxyacyl-CoA dehydrogenase (3-oxododecanoyl-CoA), EC 1.1.1.35
   3-Oxododecanoyl-CoA + H+ + NADH ⇌ (S)-3-Hydroxydodecanoyl-CoA + NAD+  (cytosol)
   Genes: WP_088649999.1 or WP_088651327.1 or WP_088652290.1

54. 3-hydroxyacyl-CoA dehydrogenase (3-oxododecanoyl-CoA), EC 1.1.1.35
   (S)-3-Hydroxydodecanoyl-CoA + NAD+ → 3-Oxododecanoyl-CoA + H+ + NADH  (cytosol)
   Genes: WP_088650624.1 or WP_088653044.1

55. 3-hydroxyacyl-CoA dehydrogenase (3-oxooctadecanoyl-CoA), peroxisomal, EC 1.1.1.35
   3-Oxooctadecanoyl-CoA + H+ + NADH ⇌ (S)-3-Hydroxyoctadecanoyl-CoA + NAD+  (cytosol)
   Genes: WP_088649999.1 or WP_088651327.1 or WP_088652290.1

56. 3-hydroxyacyl-CoA dehydrogenase (3-oxooctadecanoyl-CoA), EC 1.1.1.35
   (S)-3-Hydroxyoctadecanoyl-CoA + NAD+ → 3-Oxooctadecanoyl-CoA + H+ + NADH  (cytosol)
   Genes: WP_088653044.1

Subsystem: Membrane Lipid Metabolism